# MRPL37
Organism: Homo sapiens
Evidence: text mining, prediction, high-throughput screens or automatic expansion of pathway diagrams; not curated as such by hand
Identifier: Q9BZE1
Protein name: Large ribosomal subunit protein mL37

Text-mined or predicted regulation:
1. Transcription factors without a cited paper, each regulates transcription of MRPL37: CEBPA, E2F4, EGR1, ETS1, FOS, HNF4A, MITF, VDR, ZNF263 [PAZAR, DoRothEA confidence D]; PBX3 [ENCODE-proximal]